Type II secretion/Type IV pili in Candidatus Fervidibacter sacchari PD1

Genome GCF_030520105.1 (Other_Bacteria); 15 of 27 orthologous groups present.

- FimT, Type IV pilus assembly protein FimT or FimU (COG4970): Q2T83_RS10885 (WP_259098355.1, 191 aa)
- GspD, Type II/type III secretion systems/type IV pilus secretin GspD/PulD/PilQ/YscC/InvG/EscC/HrcC,GspD/ SctC family (COG1450): Q2T83_RS02045 (WP_259097951.1, 1082 aa), Q2T83_RS14220 (WP_259091891.1, 573 aa)
- GspE, Type II secretion system/type IV pilus assembly ATPase GspE/PulE/PilB (COG2804): Q2T83_RS10865 (WP_259098404.1, 573 aa), Q2T83_RS13170 (WP_020250262.1, 597 aa), Q2T83_RS15995 (WP_259093088.1, 402 aa)
- GspF, Type II secretion system/type IV pilus membrane platform protein GspF/PulF/PilC (COG1459): Q2T83_RS10230 (WP_018195747.1, 296 aa), Q2T83_RS10870 (WP_259098391.1, 368 aa), Q2T83_RS12900 (WP_259095967.1, 402 aa), Q2T83_RS13180 (WP_259096085.1, 415 aa), Q2T83_RS14630 (WP_018196085.1, 204 aa), Q2T83_RS17335 (WP_018196670.1, 382 aa)
- GspL, Type II secretion system/type IV pilus alignment protein GspL/PulL/PilM (COG4972): Q2T83_RS02060 (WP_259097946.1, 472 aa), Q2T83_RS14245 (WP_259091901.1, 489 aa)
- GspM, Type II secretion system/type IV pilus alignment protein GspM/PulM/PilN (COG3166): Q2T83_RS02060 (WP_259097946.1, 472 aa), Q2T83_RS14240 (WP_259091898.1, 405 aa)
- GspO, Type II secretion system/type IV prepilin peptidase GspO/PulO/PilD (COG1989): Q2T83_RS10635 (WP_259098748.1, 300 aa)
- GspO, Type II secretion system/type IV prepilin peptidase GspO/PulO/PilD (COG2165): Q2T83_RS01260 (WP_259102211.1, 219 aa), Q2T83_RS01270 (WP_259102205.1, 223 aa), Q2T83_RS01280 (WP_259102200.1, 264 aa), Q2T83_RS01300 (WP_018195233.1, 202 aa), Q2T83_RS01475 (WP_259102015.1, 237 aa), Q2T83_RS01485 (WP_259102009.1, 231 aa), Q2T83_RS01820 (WP_259101845.1, 236 aa), Q2T83_RS01840 (WP_259101834.1, 249 aa), Q2T83_RS04960 (WP_259095223.1, 245 aa), Q2T83_RS05160 (WP_259095144.1, 229 aa), Q2T83_RS06615 (WP_259094799.1, 229 aa), Q2T83_RS06625 (WP_259094797.1, 220 aa), Q2T83_RS07330 (WP_259094597.1, 275 aa), Q2T83_RS07435 (WP_259094576.1, 238 aa), Q2T83_RS07545 (WP_259094551.1, 304 aa), Q2T83_RS09210 (WP_259100067.1, 216 aa), Q2T83_RS09480 (WP_259099720.1, 252 aa), Q2T83_RS09940 (WP_259099370.1, 226 aa), Q2T83_RS10880 (WP_259098370.1, 135 aa), Q2T83_RS11590 (WP_259101758.1, 632 aa), Q2T83_RS11595 (WP_259101760.1, 363 aa), Q2T83_RS11600 (WP_259101762.1, 307 aa), Q2T83_RS11665 (WP_259095490.1, 268 aa), Q2T83_RS12435 (WP_018195054.1, 202 aa), Q2T83_RS13680 (WP_259096311.1, 117 aa), Q2T83_RS13990 (WP_259096464.1, 258 aa), Q2T83_RS14095 (WP_018196601.1, 287 aa), Q2T83_RS16645 (WP_259093604.1, 177 aa), Q2T83_RS17150 (WP_259093846.1, 219 aa), Q2T83_RS17160 (WP_259093850.1, 215 aa), Q2T83_RS17540 (WP_259094003.1, 218 aa)
- ComE, Type II secretion system/DNA uptake membrane channel ComE/HofQ (COG4796): Q2T83_RS08650 (WP_259100950.1, 230 aa), Q2T83_RS15975 (WP_259093059.1, 176 aa)
- PilE, Type IV pilus minor pilin/pseudopilin PilE (COG4968): Q2T83_RS17140 (WP_259093841.1, 254 aa)
- PilF, Type IV pilus assembly pilotin PilF, contains TPR repeats (COG3063): Q2T83_RS09010 (WP_259100226.1, 1005 aa), Q2T83_RS13930 (WP_259096434.1, 552 aa), Q2T83_RS14925 (WP_259092327.1, 220 aa), Q2T83_RS16430 (WP_259093494.1, 340 aa), Q2T83_RS17575 (WP_259094018.1, 1012 aa)
- PilT, Type IV pilus retraction ATPase PilT/PilU (COG2805): Q2T83_RS05520 (WP_018195364.1, 390 aa), Q2T83_RS05525 (WP_259095065.1, 368 aa), Q2T83_RS05530 (WP_302898706.1, 366 aa), Q2T83_RS09825 (WP_259099547.1, 352 aa), Q2T83_RS13175 (WP_259096083.1, 402 aa)
- PilV, Type IV pilus minor pilin/pseudopilin PilV (COG4967): Q2T83_RS10890 (WP_259098340.1, 174 aa)
- PilW, Type IV pilus minor pilin/pseudopilin PilW (COG4966): Q2T83_RS10895 (WP_259098337.1, 347 aa)
- PilX, Type IV pilus assembly protein PilX (COG4726): Q2T83_RS11605 (WP_259101765.1, 1363 aa)
Not found in this genome: EpsS (COG6003), GspC (COG3031), GspN (COG6001), GspS (COG6002), PulJ (COG4795), PilO (COG3167), FimV (COG3170), PilA (COG4969), PilJ (COG6004), PilY1 (COG3419), PilX2 (COG6006), PilY2 (COG6005)
